Chloroalkane and chloroalkene degradation - Fibrobacter succinogenes
KEGG pathway fsc00625
Organism: Fibrobacter succinogenes (Prokaryotes > Bacteria > Fibrobacterota > Fibrobacter)
The steps and any description are KEGG's general ones. This genome's genes are matched to them by orthology.
Only part of this genome's gene assignments is listed here.
Class: Metabolism > Xenobiotics biodegradation and metabolism

## Reactions
* Chloroacetaldehyde => Chloroacetic acid. Chloroacetaldehyde + NAD+ + H2O <=> Chloroacetic acid + NADH + H+ (R05286, EC 1.2.1.3). Catalysed by aldehyde dehydrogenase (NAD+): ald (FSU_0366).
* trans-3-Chloroallyl aldehyde => trans-3-Chloroacrylic acid. trans-3-Chloroallyl aldehyde + H2O <=> trans-3-Chloroacrylic acid + 2 H+ (R05237, EC 1.2.1.3). Catalysed by aldehyde dehydrogenase (NAD+): ald.
* cis-3-Chloroallyl aldehyde => cis-3-Chloroacrylic acid. cis-3-Chloroallyl aldehyde + H2O <=> cis-3-Chloroacrylic acid + 2 H+ (R05238, EC 1.2.1.3). Catalysed by aldehyde dehydrogenase (NAD+): ald.
* Acetylene => Ethylene. Acetylene + Reduced ferredoxin + 2 H+ + ATP + H2O <=> Ethylene + Oxidized ferredoxin + ADP + Orthophosphate (R05496, EC 1.18.6.1). Catalysed by nitrogenase molybdenum-iron protein alpha chain: FSU_1535, FSU_1545; nitrogenase iron protein NifH: nifH_1 (FSU_1532), nifH_2 (FSU_1546); nitrogenase molybdenum-iron protein beta chain: FSU_1534, FSU_1544.
